L-cysteine biosynthesis in Lysobacter arseniciresistens ZS79

Class: Amino-acid biosynthesis. Proteins placed by automatic annotation (unreviewed entries).

Sub-pathway: L-cysteine from L-serine
Step 1 of 2. Genes: N799_10410 (A0A0A0F789)
  succinyl-CoA + L-serine = O-succinyl-L-serine + CoA [RHEA:52820]
Step 2 of 2: cysteine synthase (EC 2.5.1.47). Genes: N799_01825 (A0A0A0F2A3), N799_07700 (A0A0A0F4P7)
  O-acetyl-L-serine + hydrogen sulfide = L-cysteine + acetate [RHEA:14829]
